L-proline biosynthesis in Fusarium euwallaceae

Class: Amino-acid biosynthesis. Proteins placed by automatic annotation (unreviewed entries).

Sub-pathway: L-glutamate 5-semialdehyde from L-glutamate
Step 2 of 2: glutamate-5-semialdehyde dehydrogenase (EC 1.2.1.41). Genes: BHE90_008850 (A0A430LLW1)
  L-glutamate 5-semialdehyde + phosphate + NADP(+) = L-glutamyl 5-phosphate + NADPH + H(+) [RHEA:19541]

Sub-pathway: L-glutamate 5-semialdehyde from L-ornithine
Step 1 of 1: ornithine aminotransferase (EC 2.6.1.13). Genes: BHE90_013930 (A0A430L7K2), BHE90_004736 (A0A430LYD6), BHE90_004591 (A0A430LYS7)
  a 2-oxocarboxylate + L-ornithine = L-glutamate 5-semialdehyde + an L-alpha-amino acid [RHEA:13877]

Sub-pathway: L-proline from L-glutamate 5-semialdehyde
Step 1 of 1: pyrroline-5-carboxylate reductase (EC 1.5.1.2). Genes: BHE90_010988 (A0A430LFR3), BHE90_006075 (A0A430LUR4)
  L-proline + NADP(+) = (S)-1-pyrroline-5-carboxylate + NADPH + 2 H(+) [RHEA:14109]
